Arginine and proline metabolism in Fumia xinanensis
Subsystem of 2763659.3 (emmamglass/ProbioticsAndWomensHealth), a genome-scale metabolic model of Fumia xinanensis. It holds 21 reactions and 21 genes.
The model file names no subsystems; reactions are grouped by the subsystem or pathway that their identifiers have in BiGG, VMH, KEGG or MetaCyc, so a group may be only a fragment of its pathway.
Identifiers like dhd:Dhaf_2181 are KEGG genes, often of other species, which seem to stand in for this genome's matching genes.

1. N4-Acetylaminobutanal:NAD+ oxidoreductase (rxn33696_c), EC 1.2.1.3
   N4-Acetylaminobutanal + H2O + NAD <=> 4-Acetamidobutanoate + NADH + 2 H+  (cytosol)
   Genes: dhd:Dhaf_2181

2. 4-Aminobutyraldehyde:NAD+ oxidoreductase (rxn33132_c), EC 1.2.1.3
   4-Aminobutanal + H2O + NADP <=> GABA + NADPH + 2 H+  (cytosol)
   Genes: dhd:Dhaf_2181

3. 1-pyrroline dehydrogenase (rxn30209_c), EC 1.2.1.-, 1.2.1.19, 1.2.1.3
   H2O + NAD + 4-Aminobutanal <=> NADH + 2 H+ + GABA  (cytosol)
   Genes: dhd:Dhaf_2181

4. Creatinine iminohydrolase (rxn02090_c), EC 3.5.4.1, 3.5.4.21
   Creatinine + H2O + H+ <=> N-Methylhydantoin + NH3  (cytosol)
   Genes: loki:Lokiarch_40350

5. Acetyl-Coa:Putrescine N-Acetyltransferase (rxn00855_c), EC 2.3.1.57
   Putrescine + Acetyl-CoA => N-Acetylputrescine + CoA + H+  (cytosol)
   Genes: blh:BaLi_c23370 or kpf:IX53_01195

6. 2-N-acetyl-L-ornithine:2-oxoglutarate 5-aminotransferase (rxn30089_c), EC 2.6.1.11
   N-Acetylornithine + 2-Oxoglutarate <=> 2-Acetamido-5-oxopentanoate + L-Glutamate  (cytosol)
   Genes: rch:RUM_23470

7. Amino-Acid N-Acetyltransferase (rxn33610_c), EC 2.3.1.1
   Acetyl-CoA + L-Glutamate => CoA + H+ + N-Acetyl-L-glutamate  (cytosol)
   Genes: nth:Nther_2394 or meh:M301_2407 or deq:XM25_16055 or ccel:CCDG5_1712

8. ACETYLGLUTKIN-RXN (rxn30332_c), EC 2.7.2.8
   N-Acetyl-L-glutamate + ATP <=> n-acetylglutamyl-phosphate + ADP  (cytosol)
   Genes: rch:RUM_23460

9. N-Acetyl-G-Glutamyl-Phosphate Reductase, Irreversible, Mitochondrial (rxn30339_c), EC 1.2.1.38
   NADPH + H+ + n-acetylglutamyl-phosphate <=> NADP + Phosphate + 2-Acetamido-5-oxopentanoate  (cytosol)
   Genes: erb:A4V01_14600

10. 2-N-acetyl-L-ornithine:L-glutamate N-acetyltransferase (rxn38121_c), EC 2.3.1.35
   L-Glutamate + N-Acetylornithine <=> Ornithine + N-Acetyl-L-glutamate  (cytosol)
   Genes: ccel:CCDG5_1712

11. Carbamoyl-phosphate:L-ornithine carbamoyltransferase (rxn28051_c), EC 2.1.3.3
   Ornithine + Carbamoylphosphate => Phosphate + H+ + Citrulline  (cytosol)
   Genes: csci:HDCHBGLK_00892 or ral:Rumal_2083

12. ATP-L-glutamate 5-phosphotransferase (rxn38123_c), EC 2.7.2.11
   ATP + L-Glutamate <=> ADP + L-Glutamyl 5-phosphate  (cytosol)
   Genes: rbp:B6259_10000

13. Glutamate-5-Semialdehyde Dehydrogenase, Glyoxysome (rxn34567_c), EC 1.2.1.41
   L-Glutamyl 5-phosphate + NADPH + H+ => L-Glutamate5-semialdehyde + NADP + Phosphate  (cytosol)
   Genes: rus:RBI_I00020

14. rxn05124 (rxn05124_c), EC 1.4.3.-, 1.4.3.M3
   gamma-L-Glutamylputrescine + H2O + O2 => gamma-glutamyl-gamma-butyraldehyde + NH3 + H2O2  (cytosol)
   Genes: btt:HD73_0482

15. Urea-1-carboxylate amidohydrolase (rxn00002_c), EC 3.5.1.54
   Allophanate + H2O + 3 H+ => 2 CO2 + 2 NH3  (cytosol)
   Genes: ndp:E2C04_14660

16. ARGDC (rxn35371_c), EC 4.1.1.19
   L-Arginine + H+ <=> Agmatine + CO2  (cytosol)
   Genes: cpro:CPRO_29580

17. 4-Guanidinobutanamide amidohydrolase (rxn38142_c), EC 3.5.1.4
   4-Guanidinobutanamide + H2O => 4-Guanidinobutanoate + NH3  (cytosol)
   Genes: vei:Veis_0353 or lagg:B0E33_10030

18. 1-pyrroline-5-carboxylate reductase (rxn38909_c), EC 1.5.1.2
   L-Proline + NADP <=> 1-Pyrroline-5-carboxylate + NADPH + 2 H+  (cytosol)
   Genes: rus:RBI_II00272

19. 1-pyrroline-5-carboxylate reductase (rxn38910_c), EC 1.5.1.2
   NAD + L-Proline <=> NADH + 2 H+ + 1-Pyrroline-5-carboxylate  (cytosol)
   Genes: rus:RBI_II00272

20. HPROa (rxn30397_c), EC 1.5.1.2
   trans-4-Hydroxy-L-proline + NAD <=> 3-Hydroxy-L-1-pyrroline-5-carboxylate + NADH + 2 H+  (cytosol)
   Genes: rus:RBI_II00272

21. L-hydroxyproline dehydrogenase (NADP) (rxn30398_c), EC 1.5.1.2
   NADP + trans-4-Hydroxy-L-proline <=> NADPH + 2 H+ + 3-Hydroxy-L-1-pyrroline-5-carboxylate  (cytosol)
   Genes: rus:RBI_II00272